Base excision repair - Microlunatus phosphovorus
KEGG pathway mph03410
Organism: Microlunatus phosphovorus (Prokaryotes > Bacteria > Actinomycetota > Microlunatus)
The steps and any description are KEGG's general ones. This genome's genes are matched to them by orthology.
Class: Genetic Information Processing > Replication and repair

[Genes]
- exoA (MLP_01170): exodeoxyribonuclease [K01142; EC 3.1.11.2]
- xthA (MLP_02160): putative exodeoxyribonuclease III [K01142; EC 3.1.11.2]
- nfo (MLP_53100): putative endonuclease IV [K01151; EC 3.1.21.2]
- tag (MLP_11920): 3-methyladenine-DNA glycosylase I [K01246; EC 3.2.2.20]
- MLP_05370: hypothetical protein [K01247; EC 3.2.2.21]
- ligA (MLP_29590): DNA ligase [K01972; EC 6.5.1.2]
- polA (MLP_40970): DNA polymerase I [K02335; EC 2.7.7.7]
- mutY (MLP_48290): putative adenine glycosylase [K03575; EC 3.2.2.31]
- ung (MLP_44090): uracil-DNA glycosylase [K03648; EC 3.2.2.27]
- mug (MLP_31410): G/U mismatch-specific DNA glycosylase [K03649; EC 3.2.2.28]
- MLP_04930: putative 3-methyladenine DNA glycosylase [K03652; EC 3.2.2.21]
- MLP_05380: putative DNA glycosylase [K05522; EC 3.2.2.-, 4.2.99.18]
- MLP_36770: putative DNA glycosylase [K05522; EC 3.2.2.-, 4.2.99.18]
- mutM (MLP_16140): formamidopyrimidine-DNA glycosylase/AP lyase [K10563; EC 3.2.2.23, 4.2.99.18]
- MLP_51390: putative DNA glycosylase [K10563; EC 3.2.2.23, 4.2.99.18]
- nth (MLP_50020): endonuclease III [K10773; EC 3.2.2.-, 4.2.99.18]
- alkA (MLP_04180): 3-methyladenine-DNA glycosylase II [K13529; EC 3.2.2.21]
